Chromatin organisation > DNA methylation > RNA-independent DNA methylation > BAH-PHD-CPL chromatin silencing regulator complex > phosphatase component (CPL)
Beta vulgaris subsp. vulgaris, MapMan bin assignment (MapMan store resource 534)

Identifier: 12.5.2.7.3
Parent bin: Chromatin organisation > DNA methylation > RNA-independent DNA methylation > BAH-PHD-CPL chromatin silencing regulator complex

Genes assigned to this bin (3):
- bv3_060220_zjsy
- bv8_188610_mfze
- bv8_183610_cnzg
